3',5'-cyclic AMP degradation in Poecilia latipinna

Class: Purine metabolism. Proteins placed by automatic annotation (unreviewed entries).

Sub-pathway: AMP from 3',5'-cyclic AMP
Step 1 of 1: 3',5'-cyclic-AMP phosphodiesterase (EC 3.1.4.53). Genes: ENSPLAG00000001575.1 (A0A3B3TJ66), ENSPLAG00000008594.1 (A0A3B3U167), ENSPLAG00000012008.1 (A0A3B3U8K5), ENSPLAG00000016332.1 (A0A3B3UJT8), ENSPLAG00000019318.1 (A0A3B3URT6), ENSPLAG00000023010.1 (A0A3B3UY33), ENSPLAG00000022949.1 (A0A3B3V089), ENSPLAG00000022520.1 (A0A3B3W0T7)
  3',5'-cyclic AMP + H2O = AMP + H(+) [RHEA:25277]

Not placed at a step:
Other members. Genes: ENSPLAG00000019501.1 (A0A3B3URQ0)
